Urate degradation in Rhodoferax sediminis

Class: Purine metabolism. Proteins placed by automatic annotation (unreviewed entries).

Other members. Genes: uraD (EUB48_17205, A0A515DEK8)
